# Solute transport > carrier-mediated transport > BART superfamily

Organism: Physcomitrium patens
Source: MapMan bin assignment (MapMan store resource 542)

Solute transport > carrier-mediated transport > BART superfamily > BASS family (7):
- pp3c14_2960v3.1
- pp3c18_12460v3.1
- pp3c20_2280v3.1
- pp3c23_17660v3.1
- pp3c3_30210v3.1
- pp3c5_7360v3.1
- pp3c7_7830v3.1

Solute transport > carrier-mediated transport > BART superfamily > AEC family (10):
- pp3c15_19690v3.1
- pp3c19_9720v3.1
- pp3c24_2970v3.1
- pp3c15_15840v3.1
- pp3c9_19600v3.1
- pp3c10_24880v3.1
- pp3c23_10200v3.1
- pp3c22_21270v3.1
- pp3c7_11130v3.1
- pp3c14_8850v3.1

Solute transport > carrier-mediated transport > BART superfamily > arsenite transporter (ACR3) (1):
pp3c23_18240v3.1

Identifier: 24.2.5
Parent bin: Solute transport > carrier-mediated transport
Child terms with annotated genes: Solute transport > carrier-mediated transport > BART superfamily > BASS family (7); Solute transport > carrier-mediated transport > BART superfamily > AEC family (10); Solute transport > carrier-mediated transport > BART superfamily > arsenite transporter (ACR3) (1)
